Organism: Kineococcus radiotolerans SRS30216 = ATCC BAA-149. Proteins placed by automatic annotation (unreviewed entries).

Member: UDP-glucose--hexose-1-phosphate uridylyltransferase (EC 2.7.7.12). Genes: Krad_3972 (A6WF46)
  alpha-D-galactose 1-phosphate + UDP-alpha-D-glucose = alpha-D-glucose 1-phosphate + UDP-alpha-D-galactose [RHEA:13989]
Member: UDP-glucose 4-epimerase (EC 5.1.3.2). Genes: Krad_3871 (A6WEU5)
  UDP-alpha-D-glucose = UDP-alpha-D-galactose [RHEA:22168]

Pathway: galactose metabolism (carbohydrate metabolism) in Kineococcus radiotolerans SRS30216 = ATCC BAA-149.
